Organism: Ancylomarina euxina. Proteins placed by automatic annotation (unreviewed entries).

Sub-pathway: cob(II)yrinate a,c-diamide from sirohydrochlorin (anaerobic route)
Step 6 of 10: cobalt-precorrin-5B (C(1))-methyltransferase (EC 2.1.1.195). Genes: cbiD (DWB61_13645, A0A425XYQ7)
  Co-precorrin-5B + S-adenosyl-L-methionine = Co-precorrin-6A + S-adenosyl-L-homocysteine [RHEA:26285]
Step 10 of 10: cobyrinate a,c-diamide synthase (glutamine-hydrolyzing) (EC 6.3.5.11). Genes: cbiA (DWB61_16750, A0A425XWS9)
  cob(II)yrinate + 2 L-glutamine + 2 ATP + 2 H2O = cob(II)yrinate a,c diamide + 2 L-glutamate + 2 ADP + 2 phosphate + 2 H(+) [RHEA:26289]

Sub-pathway: adenosylcobalamin from cob(II)yrinate a,c-diamide
Step 2 of 7: corrinoid adenosyltransferase (EC 2.5.1.17). Genes: DWB61_16370 (A0A425XX04)
  2 cob(II)alamin + reduced [electron-transfer flavoprotein] + 2 ATP = 2 adenosylcob(III)alamin + 2 triphosphate + oxidized [electron-transfer flavoprotein] + 3 H(+) [RHEA:28671]
  2 cob(II)yrinate a,c diamide + reduced [electron-transfer flavoprotein] + 2 ATP = 2 adenosylcob(III)yrinate a,c-diamide + 2 triphosphate + oxidized [electron-transfer flavoprotein] + 3 H(+) [RHEA:11528]
Step 5 of 7: adenosylcobinamide-phosphate guanylyltransferase (EC 2.7.7.62); adenosylcobinamide kinase (EC 2.7.1.156). Genes: DWB61_05485 (A0A425Y424)
  adenosylcob(III)inamide phosphate + GTP + H(+) = adenosylcob(III)inamide-GDP + diphosphate [RHEA:22712]
  adenosylcob(III)inamide + GTP = adenosylcob(III)inamide phosphate + GDP + H(+) [RHEA:15765]
  adenosylcob(III)inamide + ATP = adenosylcob(III)inamide phosphate + ADP + H(+) [RHEA:15769]
Step 7 of 7: adenosylcobinamide-GDP ribazoletransferase (EC 2.7.8.26). Genes: cobS (DWB61_05550, A0A425Y3R2)
  alpha-ribazole + adenosylcob(III)inamide-GDP = adenosylcob(III)alamin + GMP + H(+) [RHEA:16049]
  alpha-ribazole 5'-phosphate + adenosylcob(III)inamide-GDP = adenosylcob(III)alamin 5'-phosphate + GMP + H(+) [RHEA:23560]

Not placed at a step:
Other members. Genes: cobJ (DWB61_13660, A0A425XYK5), cbiE (DWB61_13655, A0A425XYL9), cbiN (DWB61_13635, A0A425XYS8), cbiM (DWB61_13640, A0A425XYT2), cobI (DWB61_13665, A0A425XYU8), cobM (DWB61_13650, A0A425XYX0), cobD (DWB61_05480, A0A425Y3P0), cobQ (DWB61_02420, A0A425Y687)

Pathway: adenosylcobalamin biosynthesis (cofactor biosynthesis) in Ancylomarina euxina.
